Aminosugar metabolism in Photobacterium damselae subsp damselae CIP 102761
Subsystem of AGORA2 Photobacterium damselae subsp damselae CIP 102761, a genome-scale metabolic model of Photobacterium damselae subsp damselae CIP 102761, version 2.01. It holds 14 reactions and 15 genes.
Reactions are grouped by the subsystem they have in other AGORA2 strains.

1. N-acetylgalactosamine kinase (6-phosphate) (ACGALK3), EC 2.7.1.157
   N-acetyl-D-galactosamine + ATP -> N-Acetyl-D-galactosamine 6-phosphate + ADP + H+  (cytoplasm)

2. N-acetylgalactosamine-6-phosphate amidohydrolase (AGDC2), EC 3.5.1.25
   N-Acetyl-D-galactosamine 6-phosphate + H2O -> Acetate + D-galactosamine-6-phosphate  (cytoplasm)

3. Galactosamine-6-phosphate deaminase (GALAM6PDA)
   D-galactosamine-6-phosphate + H2O -> Ammonium + D-Tagatose 6-phosphate  (cytoplasm)

4. N-Acetylneuraminate lyase (ACNML), EC 4.1.3.3
   N-acetylneuraminate -> N-acetyl-D-mannosamine + Pyruvate  (cytoplasm)
   Genes: VDA_RS08065

5. N-Acetyl-D-Mannosamine Kinase (AMANK), EC 2.7.1.60
   N-acetyl-D-mannosamine + ATP -> N-acetyl-D-mannosamine 6-phosphate(2-) + ADP + H+  (cytoplasm)
   Genes: VDA_RS08050

6. N-acetylmannosamine 6-phosphate epimerase (AMANAPEr), EC 5.1.3.9
   N-acetyl-D-mannosamine 6-phosphate(2-) <-> N-acetyl-D-glucosamine 6-phosphate(2-)  (cytoplasm)
   Genes: VDA_RS08055

7. N-Acetylglucosamine-6-Phosphate Deacetylase (AGDC), EC 3.5.1.25
   N-acetyl-D-glucosamine 6-phosphate(2-) + H2O -> Acetate + D-Glucosamine 6-phosphate  (cytoplasm)
   Genes: VDA_RS18275 or VDA_RS16590 or VDA_RS19820 or VDA_RS08485

8. Glucosamine-6-Phosphate Deaminase (G6PDA), EC 3.5.99.6
   D-Glucosamine 6-phosphate + H2O -> D-Fructose 6-phosphate + Ammonium  (cytoplasm)
   Genes: VDA_RS08480

9. Glutamine-Fructose-6-Phosphate Transaminase (GF6PTA), EC 2.6.1.16
   D-Fructose 6-phosphate + L-glutamine -> D-Glucosamine 6-phosphate + L-glutamate  (cytoplasm)
   Genes: VDA_RS12945

10. Hexosaminidase (AHEXASE3), EC 3.2.1.52
   N,N-diacetylchitobiose + H2O <-> 2 N-acetyl-D-glucosamine  (cytoplasm)
   Genes: VDA_RS08470

11. UDP-N-Acetylglucosamine Diphosphorylase (UAGDP), EC 2.7.7.23
   N-Acetyl-D-glucosamine 1-phosphate + H+ + UTP -> Diphosphate + UDP-N-acetyl-alpha-D-glucosamine(2-)  (cytoplasm)
   Genes: VDA_RS12955 and VDA_RS12955

12. UDP-N-Acetylglucosamine 4-Epimerase (UAG4E), EC 5.1.3.7
   UDP-N-acetyl-alpha-D-glucosamine(2-) <-> UDP-N-acetyl-D-galactosamine(2-)  (cytoplasm)
   Genes: VDA_RS17280 or VDA_RS19150

13. UDP-N-acetylglucosamine acyltransferase (UAGAAT), EC 2.3.1.129
   (R)-3-Hydroxytetradecanoyl-[acyl-carrier protein] + UDP-N-acetyl-alpha-D-glucosamine(2-) <-> acyl carrier protein + UDP-3-O-(3-hydroxytetradecanoyl)-N-acetylglucosamine  (cytoplasm)
   Genes: VDA_RS01335

14. UDP-N-acetylglucosamine 1-carboxyvinyltransferase (EC 2.5.1.7) (UAGCVT_r)
   Phosphoenolpyruvate + UDP-N-acetyl-alpha-D-glucosamine(2-) <-> phosphate + UDP-N-acetyl-3-O-(1-carboxyvinyl)-D-glucosamine  (cytoplasm)
   Genes: VDA_RS14800

Genes: VDA_RS08065, VDA_RS18275, VDA_RS16590, VDA_RS19820, VDA_RS08485, VDA_RS08470, VDA_RS08055, VDA_RS08050, VDA_RS08480, VDA_RS12945, VDA_RS17280, VDA_RS19150, VDA_RS01335, VDA_RS14800, VDA_RS12955